A KEGG organism pathway
Organism: Bactrocera oleae (olive fruit fly) (Eukaryotes > Animals > Insects > Diptera)
Projected from a reference pathway through KEGG orthologs, so not all of it need apply to this organism.

Interactions and regulation (reference wiring, genes placed by orthology):
- Key: -> activation, -| inhibition, => induced expression, =| repressed expression, --- binding, -+- dissociation, ..> indirect effect, -/- lost interaction, ... state change.
- mei-41 phosphorylates Fancm and FANCI
- the complex of Usp1 + 106622278 [WDR48] -| Fancl
- The complex of Fancm + Fancl + 106620820 [UBE2T] ubiquitinates FANCI and Fancd2
- the complex of Blm + Top3beta/Top3alpha --- Fancm; RPA1/RPA2/RPA3

Genes:
- mei-41 (106627020): serine/threonine-protein kinase ATR [K06640; EC 2.7.11.1]
- Fancm (106617561): DEAD-box ATP-dependent DNA helicase Fancm [K10896]
- Fancl (106617311): E3 ubiquitin-protein ligase Fancl isoform X1 [K10606; EC 2.3.2.27]
- 106622278: WD repeat-containing protein 48 homolog [K15361]
- Usp1 (106627756): serine-rich adhesin for platelets [K11832; EC 3.4.19.12]
- 106620820: uncharacterized protein isoform X1 [K13960; EC 2.3.2.23]
- FANCI (106617524): Fanconi anemia group I protein homolog isoform X1 [K10895]
- Fancd2 (106616062): Fanconi anemia group D2 protein homolog [K10891]
- spn-D (106617403): DNA repair protein RAD51 homolog 3 isoform X1 [K10870]
- spn-A (106616260): DNA repair protein RAD51 homolog 1 [K04482]
- Mlh1 (106618678): DNA mismatch repair protein Mlh1 [K08734]
- Pms2 (106627347): mismatch repair endonuclease PMS2 [K10858]
- Rev1 (106617342): DNA repair protein Rev1 isoform X1 [K03515; EC 2.7.7.-]
- PolZ1 (106621308): DNA polymerase zeta catalytic subunit isoform X2 [K02350; EC 2.7.7.7]
- PolH (118680067): DNA polymerase eta [K03509; EC 2.7.7.7]
- Top3beta (106620152): DNA topoisomerase 3-beta [K03165; EC 5.6.2.1]
- Top3alpha (106623753): DNA topoisomerase 3-alpha isoform X1 [K03165; EC 5.6.2.1]
- Blm (106614356): recQ-like DNA helicase Blm [K10901; EC 5.6.2.4]
- RPA1 (106621866): replication protein [K07466]
- RPA2 (106623070): replication protein [K10739]
- RPA3 (106615635): uncharacterized protein RPA3 [K10740]
- mus81 (106615715): crossover junction endonuclease MUS81 [K08991; EC 3.1.22.-]
- mms4 (106614750): crossover junction endonuclease EME1 [K10882; EC 3.1.22.-]
- mei-9 (106615409): DNA repair endonuclease XPF [K10848; EC 3.1.-.-]
- Ercc1 (106617157): DNA excision repair protein ERCC-1 [K10849]
- slx1 (118680347): structure-specific endonuclease subunit SLX1 homolog [K15078; EC 3.6.1.-]

This pathway is Fanconi anemia pathway - Bactrocera oleae (olive fruit fly).
KEGG pathway bod03460
Class: Genetic Information Processing > Replication and repair
